GMP biosynthesis in Dickeya poaceiphila

Class: Purine metabolism. Proteins placed by automatic annotation (unreviewed entries).

Sub-pathway: GMP from XMP (L-Gln route)
Step 1 of 1: GMP synthase (glutamine-hydrolyzing) (EC 6.3.5.2). Genes: guaA (Dpoa569_0000963, A0A5B8I3K3)
  XMP + L-glutamine + ATP + H2O = GMP + L-glutamate + AMP + diphosphate + 2 H(+) [RHEA:11680]
